# Protein biosynthesis > ribosome biogenesis > small ribosomal subunit (SSU) > SSU processome > pre-40S ribosomal subunit nuclear assembly > MPP10 module

Organism: Vaccinium macrocarpon
Source: MapMan bin assignment (PLAZA 5.0)

Protein biosynthesis > ribosome biogenesis > small ribosomal subunit (SSU) > SSU processome > pre-40S ribosomal subunit nuclear assembly > MPP10 module > assembly factor (Imp3) (1):
vmacro18124

Protein biosynthesis > ribosome biogenesis > small ribosomal subunit (SSU) > SSU processome > pre-40S ribosomal subunit nuclear assembly > MPP10 module > assembly factor (Imp4) (1):
vmacro13733

Protein biosynthesis > ribosome biogenesis > small ribosomal subunit (SSU) > SSU processome > pre-40S ribosomal subunit nuclear assembly > MPP10 module > assembly factor (Mpp10) (1):
vmacro16622

Identifier: 17.1.3.2.1.1
Parent bin: Protein biosynthesis > ribosome biogenesis > small ribosomal subunit (SSU) > SSU processome > pre-40S ribosomal subunit nuclear assembly
Child terms with annotated genes: Protein biosynthesis > ribosome biogenesis > small ribosomal subunit (SSU) > SSU processome > pre-40S ribosomal subunit nuclear assembly > MPP10 module > assembly factor (Imp3) (1); Protein biosynthesis > ribosome biogenesis > small ribosomal subunit (SSU) > SSU processome > pre-40S ribosomal subunit nuclear assembly > MPP10 module > assembly factor (Imp4) (1); Protein biosynthesis > ribosome biogenesis > small ribosomal subunit (SSU) > SSU processome > pre-40S ribosomal subunit nuclear assembly > MPP10 module > assembly factor (Mpp10) (1)
